One carbon pool by folate - Mesorhizobium erdmanii
KEGG pathway merd00670
Organism: Mesorhizobium erdmanii (Prokaryotes > Bacteria > Alphaproteobacteria > Mesorhizobium)
Genes are placed on KEGG's reference pathway by orthology. The organism may not use every step.
Class: Metabolism > Metabolism of cofactors and vitamins

C1-unit interconversion, prokaryotes (module M00140, complete in this genome):
1) Tetrahydrofolate <=> 5,10-Methylenetetrahydrofolate. 5,10-Methylenetetrahydrofolate + Glycine + H2O <=> Tetrahydrofolate + L-Serine (R00945, EC 2.1.2.1). Catalysed by glycine hydroxymethyltransferase: EB233_22055, EB233_29980.
2) 5,10-Methylenetetrahydrofolate <=> 5,10-Methenyltetrahydrofolate. 5,10-Methylenetetrahydrofolate + NADP+ <=> 5,10-Methenyltetrahydrofolate + NADPH (R01220, EC 1.5.1.5). Catalysed by methylenetetrahydrofolate dehydrogenase (NADP+) / methenyltetrahydrofolate cyclohydrolase: EB233_27905, folD (EB233_28700).
3) 5,10-Methenyltetrahydrofolate <=> 10-Formyltetrahydrofolate. 5,10-Methenyltetrahydrofolate + H2O <=> 10-Formyltetrahydrofolate + H+ (R01655, EC 3.5.4.9). Catalysed by methylenetetrahydrofolate dehydrogenase (NADP+) / methenyltetrahydrofolate cyclohydrolase: EB233_27905, folD.
4) 10-Formyltetrahydrofolate <=> Tetrahydrofolate. Tetrahydrofolate + Formate + ATP <=> ADP + Orthophosphate + 10-Formyltetrahydrofolate (R00943, EC 6.3.4.3). Catalysed by formate--tetrahydrofolate ligase: EB233_11370.

Further reactions:
  5-Methyltetrahydrofolate <=> Tetrahydrofolate. 5-Methyltetrahydrofolate + L-Homocysteine <=> Tetrahydrofolate + L-Methionine (R00946, EC 2.1.1.13). Catalysed by 5-methyltetrahydrofolate--homocysteine methyltransferase: EB233_17305, bmt (EB233_17395).
  Tetrahydrofolate <=> 5,10-Methylenetetrahydrofolate. [Protein]-S8-aminomethyldihydrolipoyllysine + Tetrahydrofolate <=> Dihydrolipoylprotein + 5,10-Methylenetetrahydrofolate + Ammonia (R04125, EC 2.1.2.10). Catalysed by glycine cleavage system T protein (aminomethyltransferase): EB233_25690, EB233_25765, EB233_03525, EB233_07390, gcvT (EB233_18420).
  5,10-Methylenetetrahydrofolate <=> Dihydrofolate. dUMP + 5,10-Methylenetetrahydrofolate <=> Dihydrofolate + dTMP (R02101, EC 2.1.1.45). Catalysed by thymidylate synthase: EB233_16375.
  Dihydrofolate <=> Tetrahydrofolate. Tetrahydrofolate + NAD+ <=> Dihydrofolate + NADH + H+ (R00936, EC 1.5.1.3). Catalysed by dihydrofolate reductase: EB233_16450.
  Dihydrofolate <=> Tetrahydrofolate. Tetrahydrofolate + NADP+ <=> Dihydrofolate + NADPH + H+ (R00939, EC 1.5.1.3). Catalysed by dihydrofolate reductase: EB233_16450.
  5,10-Methylenetetrahydrofolate => 5-Methyltetrahydrofolate. 5-Methyltetrahydrofolate + NAD+ <=> 5,10-Methylenetetrahydrofolate + NADH + H+ (R07168, EC 1.5.1.54). Catalysed by methylenetetrahydrofolate reductase (NADH): EB233_17310, metF (EB233_15910).
  5,10-Methenyltetrahydrofolate => Folinic acid. Folinic acid <=> 5,10-Methenyltetrahydrofolate + H2O (R02300, EC 2.1.2.10). Catalysed by glycine cleavage system T protein (aminomethyltransferase): EB233_25690, EB233_25765, EB233_03525, EB233_07390, gcvT.
  Folinic acid => 5,10-Methenyltetrahydrofolate. ATP + Folinic acid + H+ <=> ADP + Orthophosphate + 5,10-Methenyltetrahydrofolate (R02301, EC 6.3.3.2). Catalysed by 5-formyltetrahydrofolate cyclo-ligase: EB233_20180, EB233_06355.
  5,10-Methenyltetrahydrofolate => Tetrahydrofolate. 5'-Phosphoribosylglycinamide + 5,10-Methenyltetrahydrofolate + H2O <=> 5'-Phosphoribosyl-N-formylglycinamide + Tetrahydrofolate (R04326, EC 2.1.2.2). Catalysed by phosphoribosylglycinamide formyltransferase 1: EB233_23355.
  10-Formyltetrahydrofolate => Tetrahydrofolate. L-Methionyl-tRNA + 10-Formyltetrahydrofolate <=> Tetrahydrofolate + N-Formylmethionyl-tRNA (R03940, EC 2.1.2.9). Catalysed by methionyl-tRNA formyltransferase: EB233_03180, EB233_03895.
  10-Formyltetrahydrofolate <=> Tetrahydrofolate. 10-Formyltetrahydrofolate + 5'-Phosphoribosylglycinamide <=> Tetrahydrofolate + 5'-Phosphoribosyl-N-formylglycinamide (R04325, EC 2.1.2.2). Catalysed by phosphoribosylglycinamide formyltransferase 1: EB233_23355.
  10-Formyltetrahydrofolate <=> Tetrahydrofolate. 10-Formyltetrahydrofolate + 1-(5'-Phosphoribosyl)-5-amino-4-imidazolecarboxamide <=> Tetrahydrofolate + 1-(5'-Phosphoribosyl)-5-formamido-4-imidazolecarboxamide (R04560, EC 2.1.2.3). Catalysed by phosphoribosylaminoimidazolecarboxamide formyltransferase / IMP cyclohydrolase: purH (EB233_05920).
  Folate => Tetrahydrofolate. Tetrahydrofolate + 2 NAD+ <=> Folate + 2 NADH + 2 H+ (R00937, EC 1.5.1.3). Catalysed by dihydrofolate reductase: EB233_16450.
  Folate => Tetrahydrofolate. Tetrahydrofolate + 2 NADP+ <=> Folate + 2 NADPH + 2 H+ (R00940, EC 1.5.1.3). Catalysed by dihydrofolate reductase: EB233_16450.
  Folate <=> Dihydrofolate. Dihydrofolate + NAD+ <=> Folate + NADH + H+ (R02235, EC 1.5.1.3). Catalysed by dihydrofolate reductase: EB233_16450.
  Folate <=> Dihydrofolate. Dihydrofolate + NADP+ <=> Folate + NADPH + H+ (R02236, EC 1.5.1.3). Catalysed by dihydrofolate reductase: EB233_16450.

Modules complete in this genome:
  C1-unit interconversion, prokaryotes (M00140)
  Cysteine biosynthesis, homocysteine + serine => cysteine (M00338)
  Betaine biosynthesis, choline => betaine (M00555)
  Glycine cleavage system (M00621)
